# Alanine, aspartate and glutamate metabolism - Shouchella hunanensis
KEGG pathway shua00250
Organism: Shouchella hunanensis (Prokaryotes > Bacteria > Bacilli > Shouchella)
Projected from a reference pathway through KEGG orthologs, so not all of it need apply to this organism.
Class: Metabolism > Amino acid metabolism

GABA (gamma-Aminobutyrate) shunt (module M00027, partly present):
1) L-Glutamate => 4-Aminobutanoate. Reaction R00261. No gene is listed for this step.
2) 4-Aminobutanoate <=> Succinate semialdehyde. 4-Aminobutanoate + 2-Oxoglutarate <=> Succinate semialdehyde + L-Glutamate (R01648, EC 2.6.1.19). Catalysed by 4-aminobutyrate aminotransferase: PQ477_02600.
3) Succinate semialdehyde => Succinate. Succinate semialdehyde + NAD+ + H2O <=> Succinate + NADH + H+ (R00713, EC 1.2.1.16). Catalysed by succinate-semialdehyde dehydrogenase / glutarate-semialdehyde dehydrogenase: PQ477_09760, PQ477_14875. Alternatively: Succinate semialdehyde + NADP+ + H2O <=> Succinate + NADPH + H+ (R00714, EC 1.2.1.16, 1.2.1.79). Catalysed by succinate-semialdehyde dehydrogenase / glutarate-semialdehyde dehydrogenase: PQ477_09760, PQ477_14875.

Further reactions:
* L-Glutamate <=> Ammonia + 2-Oxoglutarate. L-Glutamate + NAD+ + H2O <=> 2-Oxoglutarate + Ammonia + NADH + H+ (R00243, EC 1.4.1.2, 1.4.1.3). Catalysed by glutamate dehydrogenase: PQ477_19170; glutamate dehydrogenase (NAD(P)+): PQ477_11170.
* L-Glutamate <=> Ammonia + 2-Oxoglutarate. L-Glutamate + NADP+ + H2O <=> 2-Oxoglutarate + Ammonia + NADPH + H+ (R00248, EC 1.4.1.13, 1.4.1.3, 1.4.1.4). Catalysed by glutamate dehydrogenase (NAD(P)+): PQ477_11170; glutamate dehydrogenase (NADP+): gdhA (PQ477_12515); glutamate synthase (NADPH) large chain: gltB (PQ477_18710); glutamate synthase (NADPH) small chain: PQ477_18705.
* L-Glutamine + 2-Oxoglutarate => L-Glutamate. 2 L-Glutamate + NADP+ <=> L-Glutamine + 2-Oxoglutarate + NADPH + H+ (R00114, EC 1.4.1.13). Catalysed by glutamate synthase (NADPH) large chain: gltB; glutamate synthase (NADPH) small chain: PQ477_18705.
* L-Glutamate => L-Glutamine. ATP + L-Glutamate + Ammonia <=> ADP + Orthophosphate + L-Glutamine (R00253, EC 6.3.1.2). Catalysed by glutamine synthetase: glnA (PQ477_06605), glnA (PQ477_19705).
* L-Glutamine => Ammonia + L-Glutamate. L-Glutamine + H2O <=> L-Glutamate + Ammonia (R00256, EC 3.5.1.2, 6.3.5.5). Catalysed by glutaminase: glsA (PQ477_09560); carbamoyl-phosphate synthase large subunit: PQ477_00795, carB (PQ477_20470); carbamoyl-phosphate synthase small subunit: PQ477_00800, PQ477_20475; phosphoribosylformylglycinamidine synthase subunit PurQ / glutaminase: purQ (PQ477_13480).
* L-Glutamine => Carbamoyl phosphate. 2 ATP + L-Glutamine + HCO3- + H2O <=> 2 ADP + Orthophosphate + L-Glutamate + Carbamoyl phosphate (R00575, EC 6.3.5.5). Catalysed by carbamoyl-phosphate synthase large subunit: PQ477_00795, carB; carbamoyl-phosphate synthase small subunit: PQ477_00800, PQ477_20475.
* 2-Oxoglutaramate => 2-Oxoglutarate. 2-Oxoglutaramate + H2O <=> 2-Oxoglutarate + Ammonia (R00269, EC 3.5.1.3). Catalysed by omega-amidase: PQ477_07680.
* L-Glutamine => D-Glucosamine 6-phosphate. L-Glutamine + D-Fructose 6-phosphate <=> L-Glutamate + D-Glucosamine 6-phosphate (R00768, EC 2.6.1.16). Catalysed by glutamine---fructose-6-phosphate transaminase (isomerizing): glmS (PQ477_09185).
* L-Glutamine => 5-Phosphoribosylamine. 5-Phosphoribosylamine + Diphosphate + L-Glutamate <=> L-Glutamine + 5-Phospho-alpha-D-ribose 1-diphosphate + H2O (R01072, EC 2.4.2.14). Catalysed by amidophosphoribosyltransferase: purF (PQ477_13490).
* (S)-1-Pyrroline-5-carboxylate <=> L-Glutamate. (S)-1-Pyrroline-5-carboxylate + NAD+ + 2 H2O <=> L-Glutamate + NADH + H+ (R00707, EC 1.2.1.88). Catalysed by 1-pyrroline-5-carboxylate dehydrogenase: pruA (PQ477_13300).
* (S)-1-Pyrroline-5-carboxylate <=> L-Glutamate. (S)-1-Pyrroline-5-carboxylate + NADP+ + 2 H2O <=> L-Glutamate + NADPH + H+ (R00708, EC 1.2.1.88). Catalysed by 1-pyrroline-5-carboxylate dehydrogenase: pruA.
* Pyruvate => L-Alanine. L-Alanine + NAD+ + H2O <=> Pyruvate + Ammonia + NADH + H+ (R00396, EC 1.4.1.1). Catalysed by alanine dehydrogenase: ald (PQ477_03970), ald (PQ477_13765).
* 2-Oxosuccinamate => Oxaloacetate. 2-Oxosuccinamate + H2O <=> Oxaloacetate + Ammonia (R00348, EC 3.5.1.3). Catalysed by omega-amidase: PQ477_07680.
* L-Aspartate => Oxaloacetate. L-Aspartate + H2O + Oxygen <=> Oxaloacetate + Ammonia + Hydrogen peroxide (R00357, EC 1.4.3.16). Catalysed by L-aspartate oxidase: nadB (PQ477_15290).
* L-Asparagine => L-Aspartate. L-Asparagine + H2O <=> L-Aspartate + Ammonia (R00485, EC 3.5.1.1). Catalysed by L-asparaginase: PQ477_19160.
* L-Aspartate => Fumarate. L-Aspartate <=> Fumarate + Ammonia (R00490, EC 4.3.1.1). Catalysed by aspartate ammonia-lyase: aspA (PQ477_16545).
* L-Aspartate <=> L-Asparagine. ATP + L-Aspartate + L-Glutamine + H2O <=> AMP + Diphosphate + L-Asparagine + L-Glutamate (R00578, EC 6.3.5.4). Catalysed by asparagine synthase (glutamine-hydrolysing): asnB (PQ477_00910), asnB (PQ477_16730).
* L-Aspartate => N6-(1,2-Dicarboxyethyl)-AMP. GTP + IMP + L-Aspartate <=> GDP + Orthophosphate + N6-(1,2-Dicarboxyethyl)-AMP (R01135, EC 6.3.4.4). Catalysed by adenylosuccinate synthase: PQ477_07490.
* N6-(1,2-Dicarboxyethyl)-AMP => Fumarate. N6-(1,2-Dicarboxyethyl)-AMP <=> Fumarate + AMP (R01083, EC 4.3.2.2). Catalysed by adenylosuccinate lyase: purB (PQ477_13465).
* L-Aspartate => N-Carbamoyl-L-aspartate. Carbamoyl phosphate + L-Aspartate <=> Orthophosphate + N-Carbamoyl-L-aspartate (R01397, EC 2.1.3.2). Catalysed by aspartate carbamoyltransferase catalytic subunit: PQ477_20485.
* L-Aspartate => N-(L-Arginino)succinate. ATP + L-Citrulline + L-Aspartate <=> AMP + Diphosphate + N-(L-Arginino)succinate (R01954, EC 6.3.4.5). Catalysed by argininosuccinate synthase: PQ477_01705.
* N-(L-Arginino)succinate => Fumarate. N-(L-Arginino)succinate <=> Fumarate + L-Arginine (R01086, EC 4.3.2.1). Catalysed by argininosuccinate lyase: argH (PQ477_01700).
